Protein lipoylation via endogenous pathway in Peteryoungia glycinendophytica

Class: Protein modification. Proteins placed by automatic annotation (unreviewed entries).

Sub-pathway: protein N(6)-(lipoyl)lysine from octanoyl-[acyl-carrier-protein]
Step 1 of 2: lipoyl(octanoyl) transferase (EC 2.3.1.181). Genes: lipB (FJQ55_10435, A0A504U7X1)
  octanoyl-[ACP] + L-lysyl-[protein] = N(6)-octanoyl-L-lysyl-[protein] + holo-[ACP] + H(+) [RHEA:17665]
Step 2 of 2: lipoyl synthase (EC 2.8.1.8). Genes: lipA (FJQ55_09660, A0A504UD62)
  [[Fe-S] cluster scaffold protein carrying a second [4Fe-4S](2+) cluster] + N(6)-octanoyl-L-lysyl-[protein] + 2 oxidized [2Fe-2S]-[ferredoxin] + 2 S-adenosyl-L-methionine + 4 H(+) = [[Fe-S] cluster scaffold protein] + N(6)-[(R)-dihydrolipoyl]-L-lysyl-[protein] + 4 Fe(3+) + 2 hydrogen sulfide + 2 5'-deoxyadenosine + 2 L-methionine + 2 reduced [2Fe-2S]-[ferredoxin] [RHEA:16585]
